Virion - Ebolavirus, Lyssavirus and Morbillivirus - Oryzias melastigma (Indian medaka)
KEGG pathway oml03265
Organism: Oryzias melastigma (Indian medaka) (Eukaryotes > Animals > Fishes > other Teleostei)
Projected from a reference pathway through KEGG orthologs, so not all of it need apply to this organism.
Class: Genetic Information Processing > Information processing in viruses

Genes
nradd (112143952): tumor necrosis factor receptor superfamily member 16 [K02583]
ngfra (112146243): tumor necrosis factor receptor superfamily member 16 [K02583]
ngfrb (112154655): nerve growth factor receptor b [K02583]
112159625: membrane cofactor protein isoform X1 [K04007]
112155193: acetylcholine receptor subunit alpha [K04803]
ncam1a (112140402): neural cell adhesion molecule 1a isoform X1 [K06491]
ncam3 (112143260): neural cell adhesion molecule 1 [K06491]
ncam1b (112149701): neural cell adhesion molecule 1b isoform X1 [K06491]
112160147: neural cell adhesion molecule 2 isoform X1 [K06491]
nectin4b (112150793): poliovirus receptor-related 4 [K06593]
112150988: poliovirus receptor-related 4 [K06593]
112156091: poliovirus receptor-related 4 [K06593]
npc1 (112147512): NPC intracellular cholesterol transporter 1 [K12385]
